Pathway: Base excision repair - Lupinus angustifolius (narrow-leaved blue lupine)
KEGG pathway lang03410
Organism: Lupinus angustifolius (narrow-leaved blue lupine) (Eukaryotes > Plants > Eudicots > Pea family)
Derived from the reference map by orthology, which does not show that the pathway is active here.
Class: Genetic Information Processing > Replication and repair

Genes:
  109344315: N-glycosylase/DNA lyase OGG1 [K03660; EC 3.2.2.-, 4.2.99.18]
  109325356: endonuclease III homolog 1, chloroplastic-like [K10773; EC 3.2.2.-, 4.2.99.18]
  109357241: putative DNA glycosylase At3g47830 [K10773; EC 3.2.2.-, 4.2.99.18]
  109342936: endonuclease III homolog 2, chloroplastic-like [K10773; EC 3.2.2.-, 4.2.99.18]
  109325561: uracil-DNA glycosylase, mitochondrial-like [K03648; EC 3.2.2.27]
  109353194: uracil-DNA glycosylase, mitochondrial [K03648; EC 3.2.2.27]
  109359967: adenine DNA glycosylase [K03575; EC 3.2.2.31]
  109329361: DNA-3-methyladenine glycosylase [K03652; EC 3.2.2.21]
  109357635: methyl-CpG-binding domain protein 4-like protein [K10801; EC 3.2.2.-]
  109358404: methyl-CpG-binding domain protein 4-like protein [K10801; EC 3.2.2.-]
  109339865: methyl-CpG-binding domain protein 4-like protein [K10801; EC 3.2.2.-]
  109353482: polynucleotide 3'-phosphatase ZDP-like [K08073; EC 3.1.3.32, 2.7.1.78]
  109352172: polynucleotide 3'-phosphatase ZDP-like [K08073; EC 3.1.3.32, 2.7.1.78]
  109331167: tyrosyl-DNA phosphodiesterase 1 [K10862; EC 3.1.4.-]
  109330533: DNA polymerase lambda [K03512; EC 2.7.7.7, 4.2.99.-]
  109357205: poly [ADP-ribose] polymerase 1 [K24070; EC 2.4.2.30]
  109346300: poly [ADP-ribose] polymerase 2 [K10798, K28005; EC 2.4.2.-, 2.4.2.30]
  109353370: poly [ADP-ribose] polymerase 3 [K10798; EC 2.4.2.-]
  109331931: poly(ADP-ribose) glycohydrolase 1 [K07759; EC 3.2.1.143]
  109361051: transcription factor bHLH140 [K10863; EC 3.6.1.70, 3.6.1.71, 3.6.1.72]
  109342839: DNA-repair protein XRCC1-like [K10803]
  109357973: DNA-repair protein XRCC1-like [K10803]
  109343403: DNA polymerase delta catalytic subunit [K02327; EC 2.7.7.7]
  109345960: DNA polymerase delta small subunit [K02328]
  109334404: DNA polymerase delta subunit 3 [K03504]
  109348095: uncharacterized LOC109348095 [K03504]
  109361664: DNA polymerase delta subunit 4-like [K03505]
  109344600: DNA polymerase delta subunit 4-like [K03505]
  109355278: DNA polymerase epsilon catalytic subunit A-like [K02324; EC 2.7.7.7]
  109343084: DNA polymerase epsilon subunit B [K02325; EC 2.7.7.7]
  109355262: DNA polymerase epsilon subunit 3-like [K02326; EC 2.7.7.7]
  109352376: proliferating cell nuclear antigen-like [K04802]
  109340026: proliferating cell nuclear antigen [K04802]
  109325277: replication factor C subunit 1-like [K10754]
  109330472: replication factor C subunit 2 [K10755]
  109327379: replication factor C subunit 4 [K10755]
  109327142: replication factor C subunit 3 [K10756]
  109336424: replication factor C subunit 3 [K10756]
  109346245: flap endonuclease 1 [K04799; EC 3.1.-.-]
  109335760: flap endonuclease 1-like [K04799; EC 3.1.-.-]
  109363305: DNA ligase 1-like [K10747; EC 6.5.1.1, 6.5.1.6, 6.5.1.7]
  109351163: formamidopyrimidine-DNA glycosylase [K10563; EC 3.2.2.23, 4.2.99.18]
  109327952: putative DNA-3-methyladenine glycosylase YfjP [K01247; EC 3.2.2.21]
  109356541: probable GMP synthase [glutamine-hydrolyzing] [K01246; EC 3.2.2.20]
  109347973: uncharacterized LOC109347973 [K01246; EC 3.2.2.20]
  109357392: DNA-3-methyladenine glycosylase-like [K01246; EC 3.2.2.20]
  109350241: DNA-3-methyladenine glycosylase-like [K01246; EC 3.2.2.20]
  109362101: probable GMP synthase [glutamine-hydrolyzing] [K01246; EC 3.2.2.20]
  109327405: probable GMP synthase [glutamine-hydrolyzing] [K01246; EC 3.2.2.20]
  109335420: DNA-3-methyladenine glycosylase 1-like [K01246; EC 3.2.2.20]
  109355029: probable GMP synthase [glutamine-hydrolyzing] [K01246; EC 3.2.2.20]
  109336763: DNA-(apurinic or apyrimidinic site) lyase, chloroplastic [K01142; EC 3.1.11.2]
  109341884: DNA polymerase I A, chloroplastic/mitochondrial-like [K02335; EC 2.7.7.7]
